Porticoccaceae bacterium nBUS_17
================================

Carbohydrate-active enzymes of this genome, by CAZy family (locus or protein name [GenBank protein]).
Taxonomy ID: 3395325
Lineage: cellular organisms; Bacteria; Pseudomonadati; Pseudomonadota; Gammaproteobacteria; Cellvibrionales; Porticoccaceae; unclassified Porticoccaceae
Glycoside Hydrolases (GH) in 22 proteins; GlycosylTransferases (GT) in 7 proteins; Carbohydrate Esterases (CE) in 1 proteins; Carbohydrate-Binding Modules (CBM) in 7 proteins

GH3
  ACMAY4_03900 [XXK45685.1]
  ACMAY4_02540 [XXK45426.1]
  ACMAY4_10250 [XXK44639.1]
  ACMAY4_03950 (NagZ) [XXK45695.1]
GH16
  ACMAY4_02465 [XXK45412.1]
  ACMAY4_02460 [XXK45411.1]
GH17
  ACMAY4_10635 (fragment) [XXK44716.1]
  ACMAY4_10660 [XXK44721.1]
  ACMAY4_10655 [XXK44720.1]
GH23
  ACMAY4_09100 (MltF) [XXK44423.1]
  ACMAY4_04570 [XXK45814.1]
GH23+CBM50+CBM50+CBM50
  ACMAY4_06990 [XXK44015.1]
GH36
  ACMAY4_06865 [XXK43992.1]
GH42
  ACMAY4_06730 [XXK43966.1]
GH81
  ACMAY4_04805 [XXK45860.1]
GH103
  ACMAY4_02115 (MltB) [XXK45346.1]
GH149
  ACMAY4_10650 [XXK44719.1]
GH158
  ACMAY4_10640 [XXK44717.1]
GH188
  ACMAY4_06720 [XXK43964.1]
GHnc
  ACMAY4_06055 (MltG) [XXK46098.1]
  ACMAY4_03750 [XXK45656.1]
  ACMAY4_10380 [XXK44665.1]
GT4
  ACMAY4_03035 [XXK45521.1]
GT19
  ACMAY4_06310 (LpxB) [XXK43883.1]
GT28
  ACMAY4_09035 (MurG) [XXK44411.1]
GT30
  ACMAY4_11200 (WaaA) [XXK44823.1]
GT51
  ACMAY4_08440 [XXK44294.1]
GT119
  ACMAY4_02120 (RodA) [XXK45347.1]
  ACMAY4_09040 (FtsW) [XXK44412.1]
CE11
  ACMAY4_09005 (LpxC) [XXK44405.1]
CBM4
  ACMAY4_06705 [XXK43961.1]
CBM50
  ACMAY4_08350 [XXK44276.1]
  ACMAY4_11665 [XXK44914.1]
CBM50+CBM50
  ACMAY4_02060 [XXK45335.1]
CBM102+CBM4+CBM4
  ACMAY4_03880 [XXK45681.1]